Organism: Falsiroseomonas bella. Proteins placed by automatic annotation (unreviewed entries).

Sub-pathway: L-isoleucine from 2-oxobutanoate
Step 1 of 4: acetolactate synthase (EC 2.2.1.6). Genes: DFH01_10130 (A0A317FGY9), DFH01_10125 (A0A317FJ81)
  2 pyruvate + H(+) = (2S)-2-acetolactate + CO2 [RHEA:25249]
Step 2 of 4: ketol-acid reductoisomerase (NADP(+)) (EC 1.1.1.86); ketol-acid reductoisomerase [NAD(P)(+)] (EC 1.1.1.383). Genes: ilvC (DFH01_10135, A0A317FDQ9)
  (2R)-2,3-dihydroxy-3-methylbutanoate + NADP(+) = (2S)-2-acetolactate + NADPH + H(+) [RHEA:22068]
  (2R,3R)-2,3-dihydroxy-3-methylpentanoate + NADP(+) = (S)-2-ethyl-2-hydroxy-3-oxobutanoate + NADPH + H(+) [RHEA:13493]
Step 3 of 4: dihydroxy-acid dehydratase (EC 4.2.1.9). Genes: ilvD (DFH01_18470, A0A317F8V6)
  (2R)-2,3-dihydroxy-3-methylbutanoate = 3-methyl-2-oxobutanoate + H2O [RHEA:24809]
  (2R,3R)-2,3-dihydroxy-3-methylpentanoate = (S)-3-methyl-2-oxopentanoate + H2O [RHEA:27694]
Step 3 of 4: dihydroxy-acid dehydratase (EC 4.2.1.9). Genes: ilvD (DFH01_13995, A0A317FE57)
  (2R,3R)-2,3-dihydroxy-3-methylpentanoate = (S)-3-methyl-2-oxopentanoate + H2O [RHEA:27694]
  (2R)-2,3-dihydroxy-3-methylbutanoate = 3-methyl-2-oxobutanoate + H2O [RHEA:24809]
Step 4 of 4: branched-chain-amino-acid transaminase (EC 2.6.1.42). Genes: DFH01_22270 (A0A317F761), ilvE (DFH01_01165, A0A317FFU6)
  L-leucine + 2-oxoglutarate = 4-methyl-2-oxopentanoate + L-glutamate [RHEA:18321]
  L-valine + 2-oxoglutarate = 3-methyl-2-oxobutanoate + L-glutamate [RHEA:24813]
  L-isoleucine + 2-oxoglutarate = (S)-3-methyl-2-oxopentanoate + L-glutamate [RHEA:24801]
Step 4 of 4: branched-chain-amino-acid transaminase (EC 2.6.1.42). Genes: ilvE (DFH01_18545, A0A317FDH0)
  L-isoleucine + 2-oxoglutarate = (S)-3-methyl-2-oxopentanoate + L-glutamate [RHEA:24801]
  L-leucine + 2-oxoglutarate = 4-methyl-2-oxopentanoate + L-glutamate [RHEA:18321]
  L-valine + 2-oxoglutarate = 3-methyl-2-oxobutanoate + L-glutamate [RHEA:24813]
Step 4 of 4: branched-chain-amino-acid transaminase (EC 2.6.1.42). Genes: ilvE (DFH01_08545, A0A317FI93)
  L-valine + 2-oxoglutarate = 3-methyl-2-oxobutanoate + L-glutamate [RHEA:24813]
  L-isoleucine + 2-oxoglutarate = (S)-3-methyl-2-oxopentanoate + L-glutamate [RHEA:24801]
  L-leucine + 2-oxoglutarate = 4-methyl-2-oxopentanoate + L-glutamate [RHEA:18321]

Pathway: L-isoleucine biosynthesis (amino-acid biosynthesis) in Falsiroseomonas bella.
